Pathway: DNA replication - Methylocystis hydrogenophila
KEGG pathway msc03030
Organism: Methylocystis hydrogenophila (Prokaryotes > Bacteria > Alphaproteobacteria > Methylocystis)
The steps and any description are KEGG's general ones. This genome's genes are matched to them by orthology.
Class: Genetic Information Processing > Replication and repair

[Genes]
- BN69_2160: DNA polymerase III, epsilon subunit [K02342; EC 2.7.7.7]
- dnaE (BN69_0214): DNA polymerase III subunit alpha [K02337; EC 2.7.7.7]
- BN69_0717: DNA polymerase III, subunits gamma and tau [K02343; EC 2.7.7.7]
- BN69_0271: DNA polymerase III subunit delta [K02341; EC 2.7.7.7]
- BN69_2947: DNA polymerase III, delta subunit [K02340; EC 2.7.7.7]
- BN69_3284: DNA polymerase III chi subunit HolC [K02339; EC 2.7.7.7]
- BN69_1973: DNA polymerase III, beta subunit [K02338; EC 2.7.7.7]
- BN69_0347: Replicative DNA helicase [K02314; EC 5.6.2.3]
- BN69_1556: DNA primase [K02316; EC 2.7.7.101]
- BN69_3147: Single-stranded DNA-binding protein [K03111]
- rnhA (BN69_0630): Ribonuclease H (RNase H) [K03469; EC 3.1.26.4]
- rnhB (BN69_1954): Ribonuclease HII (RNase HII) [K03470; EC 3.1.26.4]
- BN69_0731: DNA polymerase I [K02335; EC 2.7.7.7]
- BN69_0793: DNA ligase [K01972; EC 6.5.1.2]
